Protein biosynthesis > aminoacyl-tRNA synthetase activities > threonine-tRNA ligase
Sequoiadendron giganteum, MapMan bin assignment (PLAZA 5.0)

Identifier: 17.2.19
Parent bin: Protein biosynthesis > aminoacyl-tRNA synthetase activities

Genes assigned to this bin (2):
- SEGI_40352
- SEGI_09505
